Organism: Lentinus tigrinus ALCF2SS1-6. Proteins placed by automatic annotation (unreviewed entries).

Sub-pathway: (S)-allantoin from urate
Step 1 of 3: factor independent urate hydroxylase (EC 1.7.3.3). Genes: L227DRAFT_613015 (A0A5C2S418)
  urate + O2 + H2O = 5-hydroxyisourate + H2O2 [RHEA:21368]

Pathway: urate degradation (purine metabolism) in Lentinus tigrinus ALCF2SS1-6.
